One subsystem of EMBL GEMs Sphingomonas soli NBRC 100801, a genome-scale metabolic model of Sphingomonas soli NBRC 100801: 115 reactions and 38 genes.
The model file names no subsystems; reactions are grouped by the subsystem or pathway that their identifiers have in BiGG, VMH, KEGG or MetaCyc, so a group may be only a fragment of its pathway.

1. 2-Acyl-sn-glycero-3-phosphatidate (n-C12:0) transporter via facilitated diffusion (periplasm)
   2-dodecanoyl-sn-glycerol 3-phosphate [periplasm] → 2-dodecanoyl-sn-glycerol 3-phosphate [cytosol]

2. 2-Acyl-sn-glycero-3-phosphatidate (n-C14:0) transporter via facilitated diffusion (periplasm)
   2-tetradecanoyl-sn-glycerol 3-phosphate [periplasm] → 2-tetradecanoyl-sn-glycerol 3-phosphate [cytosol]

3. 2-Acyl-sn-glycero-3-phosphatidate (n-C14:1) transporter via facilitated diffusion (periplasm)
   2-tetradec-7-enoyl-sn-glycerol 3-phosphate [periplasm] → 2-tetradec-7-enoyl-sn-glycerol 3-phosphate [cytosol]

4. 2-Acyl-sn-glycero-3-phosphatidate (n-C16:0) transporter via facilitated diffusion (periplasm)
   2-hexadecanoyl-sn-glycerol 3-phosphate [periplasm] → 2-hexadecanoyl-sn-glycerol 3-phosphate [cytosol]

5. 2-Acyl-sn-glycero-3-phosphatidate (n-C16:1) transporter via facilitated diffusion (periplasm)
   2-hexadec-9-enoyl-sn-glycerol 3-phosphate [periplasm] → 2-hexadec-9-enoyl-sn-glycerol 3-phosphate [cytosol]

6. 2-Acyl-sn-glycero-3-phosphatidate (n-C18:0) transporter via facilitated diffusion (periplasm)
   2-octadecanoyl-sn-glycerol 3-phosphate [periplasm] → 2-octadecanoyl-sn-glycerol 3-phosphate [cytosol]

7. 2-Acyl-sn-glycero-3-phosphoethanolamine (n-C12:0) transporter via facilitated diffusion (periplasm)
   2-Acyl-sn-glycero-3-phosphoethanolamine (n-C12:0) [periplasm] → 2-Acyl-sn-glycero-3-phosphoethanolamine (n-C12:0) [cytosol]

8. 2-Acyl-sn-glycero-3-phosphoethanolamine (n-C14:0) transporter via facilitated diffusion (periplasm)
   2-Acyl-sn-glycero-3-phosphoethanolamine (n-C14:0) [periplasm] → 2-Acyl-sn-glycero-3-phosphoethanolamine (n-C14:0) [cytosol]

9. 2-Acyl-sn-glycero-3-phosphoethanolamine (n-C14:1) transporter via facilitated diffusion (periplasm)
   2-Acyl-sn-glycero-3-phosphoethanolamine (n-C14:1) [periplasm] → 2-Acyl-sn-glycero-3-phosphoethanolamine (n-C14:1) [cytosol]

10. 2-Acyl-sn-glycero-3-phosphoethanolamine (n-C16:0) transporter via facilitated diffusion (periplasm)
   2-Acyl-sn-glycero-3-phosphoethanolamine (n-C16:0) [periplasm] → 2-Acyl-sn-glycero-3-phosphoethanolamine (n-C16:0) [cytosol]

11. 2-Acyl-sn-glycero-3-phosphoethanolamine (n-C16:1) transporter via facilitated diffusion (periplasm)
   2-Acyl-sn-glycero-3-phosphoethanolamine (n-C16:1) [periplasm] → 2-Acyl-sn-glycero-3-phosphoethanolamine (n-C16:1) [cytosol]

12. 2-Acyl-sn-glycero-3-phosphoethanolamine (n-C18:0) transporter via facilitated diffusion (periplasm)
   2-Acyl-sn-glycero-3-phosphoethanolamine (n-C18:0) [periplasm] → 2-Acyl-sn-glycero-3-phosphoethanolamine (n-C18:0) [cytosol]

13. 2-Acyl-sn-glycero-3-phosphoethanolamine (n-C18:1) transporter via facilitated diffusion (periplasm)
   2-Acyl-sn-glycero-3-phosphoethanolamine (n-C18:1) [periplasm] → 2-Acyl-sn-glycero-3-phosphoethanolamine (n-C18:1) [cytosol]

14. 2-Acyl-sn-glycero-3-phosphoglycerol (n-C12:0) transporter via facilitated diffusion (periplasm)
   2-Acyl-sn-glycero-3-phosphoglycerol (n-C12:0) [periplasm] → 2-Acyl-sn-glycero-3-phosphoglycerol (n-C12:0) [cytosol]

15. 2-Acyl-sn-glycero-3-phosphoglycerol (n-C14:0) transporter via facilitated diffusion (periplasm)
   2-Acyl-sn-glycero-3-phosphoglycerol (n-C14:0) [periplasm] → 2-Acyl-sn-glycero-3-phosphoglycerol (n-C14:0) [cytosol]

16. 2-Acyl-sn-glycero-3-phosphoglycerol (n-C14:1) transporter via facilitated diffusion (periplasm)
   2-Acyl-sn-glycero-3-phosphoglycerol (n-C14:1) [periplasm] → 2-Acyl-sn-glycero-3-phosphoglycerol (n-C14:1) [cytosol]

17. 2-Acyl-sn-glycero-3-phosphoglycerol (n-C16:0) transporter via facilitated diffusion (periplasm)
   2-Acyl-sn-glycero-3-phosphoglycerol (n-C16:0) [periplasm] → 2-Acyl-sn-glycero-3-phosphoglycerol (n-C16:0) [cytosol]

18. 2-Acyl-sn-glycero-3-phosphoglycerol (n-C16:1) transporter via facilitated diffusion (periplasm)
   2-Acyl-sn-glycero-3-phosphoglycerol (n-C16:1) [periplasm] → 2-Acyl-sn-glycero-3-phosphoglycerol (n-C16:1) [cytosol]

19. 2-Acyl-sn-glycero-3-phosphoglycerol (n-C18:0) transporter via facilitated diffusion (periplasm)
   2-Acyl-sn-glycero-3-phosphoglycerol (n-C18:0) [periplasm] → 2-Acyl-sn-glycero-3-phosphoglycerol (n-C18:0) [cytosol]

20. 2-Acyl-sn-glycero-3-phosphoglycerol (n-C18:1) transporter via facilitated diffusion (periplasm)
   2-Acyl-sn-glycero-3-phosphoglycerol (n-C18:1) [periplasm] → 2-Acyl-sn-glycero-3-phosphoglycerol (n-C18:1) [cytosol]

21. 3,4DHBZ1t LPAREN pp RPAREN
   H+ [periplasm] + 3,4-Dihydroxybenzoate [periplasm] ⇌ H+ [cytosol] + 3,4-Dihydroxybenzoate [cytosol]
   Genes: WP_066799548.1

22. DHCINM transport via diffusion   periplasm
   3,4-Dihydroxy-trans-cinnamate [periplasm] ⇌ 3,4-Dihydroxy-trans-cinnamate [cytosol]

23. 4-hydroxybenzoaldehyde transport in via proton symport  (periplasm)
   H+ [periplasm] + 4-Hydroxybenzaldehyde [periplasm] → H+ [cytosol] + 4-Hydroxybenzaldehyde [cytosol]

24. 4 hydroxyphenylacetate transport in via proton symport periplasm
   H+ [periplasm] + 4-Hydroxyphenylacetate [periplasm] → H+ [cytosol] + 4-Hydroxyphenylacetate [cytosol]
   Genes: WP_066799506.1 or WP_066800834.1 or WP_066800852.1 or WP_083942913.1

25. 5-Dehydro-D-gluconate transport via proton symport, reversible (periplasm)
   5-Dehydro-D-gluconate [periplasm] + H+ [periplasm] ⇌ 5-Dehydro-D-gluconate [cytosol] + H+ [cytosol]
   Genes: WP_066797774.1

26. Acetate reversible transport via proton symport (periplasm)
   Acetate [periplasm] + H+ [periplasm] ⇌ Acetate [cytosol] + H+ [cytosol]
   Genes: WP_066794613.1

27. Na+/Acetate symport (periplasm)
   Acetate [periplasm] + Sodium [periplasm] ⇌ Acetate [cytosol] + Sodium [cytosol]
   Genes: WP_066797852.1

28. Adenine transport via proton symport (reversible) (periplasm)
   Adenine [periplasm] + H+ [periplasm] ⇌ Adenine [cytosol] + H+ [cytosol]
   Genes: WP_066797662.1

29. 2-oxoglutarate reversible transport via symport (periplasm)
   2-Oxoglutarate [periplasm] + H+ [periplasm] ⇌ 2-Oxoglutarate [cytosol] + H+ [cytosol]
   Genes: WP_066794489.1 or WP_066801125.1

30. Arginine/agmatine antiport (periplasm)
   Agmatine [cytosol] + L-Arginine [periplasm] ⇌ L-Arginine [cytosol] + Agmatine [periplasm]
   Genes: WP_066797361.1

31. Arsenite transporter via sodium antiport (periplasm)
   Arsenite [cytosol] + Sodium [periplasm] → Sodium [cytosol] + Arsenite [periplasm]

32. Arsenate reversible transport via symport (periplasm)
   H+ [periplasm] + Arsenate [periplasm] ⇌ Arsenate [cytosol] + H+ [cytosol]
   Genes: WP_066800864.1

33. Aspartate transport via proton symport (2 H) (periplasm)
   L-Aspartate [periplasm] + 2 H+ [periplasm] → L-Aspartate [cytosol] + 2 H+ [cytosol]
   Genes: WP_066794613.1

34. L-aspartate transport in via proton symport (periplasm)
   L-Aspartate [periplasm] + H+ [periplasm] → L-Aspartate [cytosol] + H+ [cytosol]
   Genes: WP_066795569.1

35. Benzaldehyde transport in via proton symport (periplasm)
   H+ [periplasm] + Benzaldehyde [periplasm] → H+ [cytosol] + Benzaldehyde [cytosol]

36. Benzoate transport in via proton symport (periplasm)
   H+ [periplasm] + Benzoate [periplasm] → H+ [cytosol] + Benzoate [cytosol]
   Genes: WP_066794613.1 or WP_066796627.1

37. CO2 transporter via diffusion (periplasm)
   CO2 [periplasm] ⇌ CO2 [cytosol]
   Genes: none (spontaneous)

38. Conyferyl alcohol transport via diffusion   periplasm
   Coniferol [periplasm] ⇌ Coniferol [cytosol]

39. L-carnitine outward transport (H+ antiport)
   L-Carnitine [periplasm] + H+ [periplasm] ⇌ L-Carnitine [cytosol] + H+ [cytosol]
   Genes: WP_066794489.1 or WP_066801273.1

40. Copper transport via ABC system (periplasm), EC 3.6.3.4
   ATP [cytosol] + H2O [cytosol] + Cu2+ [periplasm] → ADP [cytosol] + Cu2+ [cytosol] + H+ [cytosol] + Phosphate [cytosol]

41. L-cysteine export via facilitated transport
   L-Cysteine [cytosol] → L-Cysteine [periplasm]
   Genes: WP_083942893.1

42. Ethanol reversible transport via diffusion (periplasm)
   Ethanol [periplasm] ⇌ Ethanol [cytosol]
   Genes: none (spontaneous)

43. Fatty-acid--CoA ligase (isobutanoate transport via vectoral Co-A coupling)
   ATP [cytosol] + CoA [cytosol] + H+ [periplasm] + Isobutyrate [periplasm] → AMP [cytosol] + H+ [cytosol] + Diphosphate [cytosol] + Isobutyryl-CoA [cytosol]
   Genes: WP_066794036.1

44. Fatty-acid--CoA ligase (butanoate transport via vectoral Co-A coupling)
   ATP [cytosol] + CoA [cytosol] + Butyrate (n-C4:0) [periplasm] + H+ [periplasm] → AMP [cytosol] + Butanoyl-CoA [cytosol] + H+ [cytosol] + Diphosphate [cytosol]
   Genes: WP_066794036.1

45. Fatty-acid--CoA ligase (isovalerate transport via vectoral Co-A coupling)
   ATP [cytosol] + CoA [cytosol] + H+ [periplasm] + 3-Methylbutanoic acid [periplasm] → AMP [cytosol] + H+ [cytosol] + Diphosphate [cytosol] + Isovaleryl-CoA [cytosol]
   Genes: WP_066794036.1

46. Iron (II) transport via ABC system (GTP) (periplasm)
   GTP [cytosol] + H2O [cytosol] + Fe2+ [periplasm] → Fe2+ [cytosol] + GDP [cytosol] + H+ [cytosol] + Phosphate [cytosol]
   Genes: WP_066799064.1

47. Iron (III) transport via ABC system (GTP) (periplasm)
   GTP [cytosol] + H2O [cytosol] + Fe3+ [periplasm] → Fe3+ [cytosol] + GDP [cytosol] + H+ [cytosol] + Phosphate [cytosol]
   Genes: WP_066799064.1

48. Enterochelin transport (secretion)
   Enterochelin [cytosol] + H+ [periplasm] → H+ [cytosol] + Enterochelin [periplasm]
   Genes: WP_066795299.1

49. Fumarate transport via proton symport (2 H) (periplasm)
   Fumarate [periplasm] + 2 H+ [periplasm] → Fumarate [cytosol] + 2 H+ [cytosol]
   Genes: WP_066794613.1

50. D-galacturonate transport via proton symport, reversible (periplasm)
   D-Galacturonate [periplasm] + H+ [periplasm] ⇌ D-Galacturonate [cytosol] + H+ [cytosol]
   Genes: WP_066798612.1 or WP_083943118.1

51. D-gluconate transport via proton symport, reversible (periplasm)
   D-Gluconate [periplasm] + H+ [periplasm] ⇌ D-Gluconate [cytosol] + H+ [cytosol]
   Genes: WP_066797774.1

52. D-glucose transport in via proton symport (periplasm)
   D-Glucose [periplasm] + H+ [periplasm] → D-Glucose [cytosol] + H+ [cytosol]
   Genes: WP_066796833.1

53. D-glucuronate transport via proton symport, reversible (periplasm)
   D-Glucuronate [periplasm] + H+ [periplasm] ⇌ D-Glucuronate [cytosol] + H+ [cytosol]
   Genes: WP_066798612.1 or WP_083943118.1

54. L-glutamate transport via proton symport, reversible (periplasm)
   L-Glutamate [periplasm] + H+ [periplasm] ⇌ L-Glutamate [cytosol] + H+ [cytosol]
   Genes: WP_066795569.1

55. Glycerol-3-phosphate : phosphate antiporter (periplasm)
   Phosphate [cytosol] + Glycerol 3-phosphate [periplasm] → Glycerol 3-phosphate [cytosol] + Phosphate [periplasm]
   Genes: WP_066798430.1

56. Glycolate transport via proton symport, reversible (periplasm)
   Glycolate [periplasm] + H+ [periplasm] ⇌ Glycolate [cytosol] + H+ [cytosol]

57. Glycolate transport via sodium symport (periplasm)
   Glycolate [periplasm] + Sodium [periplasm] → Glycolate [cytosol] + Sodium [cytosol]
   Genes: WP_066797852.1

58. Glycerol transport via channel (periplasm)
   Glycerol [cytosol] ⇌ Glycerol [periplasm]
   Genes: none (spontaneous)

59. Guanine transport via diffusion (periplasm)
   Guanine [periplasm] ⇌ Guanine [cytosol]

60. H2O transport via diffusion (periplasm)
   H2O [periplasm] ⇌ H2O [cytosol]
   Genes: WP_066801555.1 (can also be spontaneous)

61. H2s transport (periplasm)
   Hydrogen sulfide [cytosol] → Hydrogen sulfide [periplasm]
   Genes: none (spontaneous)

62. Hexanoate transport via proton symport, reversible (periplasm)
   H+ [periplasm] + Hexanoate (n-C6:0) [periplasm] ⇌ H+ [cytosol] + Hexanoate (n-C6:0) [cytosol]

63. L-idonate transport via proton symport, reversible (periplasm), EC 3.6.3
   H+ [periplasm] + L-Idonate [periplasm] ⇌ H+ [cytosol] + L-Idonate [cytosol]
   Genes: WP_066797774.1

64. L-alanyl-D-glutamate transport in via proton symport (periplasm)
   L-alanine-D-glutamate [periplasm] + H+ [periplasm] → L-alanine-D-glutamate [cytosol] + H+ [cytosol]
   Genes: WP_066801566.1

65. L-alanyl-L-glutamate transport in via proton symport (periplasm)
   L-alanine-L-glutamate [periplasm] + H+ [periplasm] → L-alanine-L-glutamate [cytosol] + H+ [cytosol]
   Genes: WP_066801566.1

66. Malate transport via proton symport (2 H) (periplasm)
   2 H+ [periplasm] + L-Malate [periplasm] → 2 H+ [cytosol] + L-Malate [cytosol]
   Genes: WP_066794613.1

67. Melibiose transport in via symport (periplasm)
   H+ [periplasm] + Melibiose [periplasm] → H+ [cytosol] + Melibiose [cytosol]
   Genes: WP_066799629.1

68. Methanol reversible transport via diffusion (periplasm)
   Methanol [periplasm] ⇌ Methanol [cytosol]
   Genes: none (spontaneous)

69. Oxaloacetate transport via proton symport 2 H  periplasm
   2 H+ [periplasm] + Oxaloacetate [periplasm] → 2 H+ [cytosol] + Oxaloacetate [cytosol]
   Genes: WP_066794613.1

70. Orotate transport via proton symport (2 H) (periplasm)
   2 H+ [periplasm] + Orotate [periplasm] → 2 H+ [cytosol] + Orotate [cytosol]
   Genes: WP_066794613.1

71. Phosphatidate transport via ABC system (n-C12:0, periplasm)
   ATP [cytosol] + H2O [cytosol] + 1,2-didodecanoyl-sn-glycerol 3-phosphate [cytosol] → ADP [cytosol] + H+ [cytosol] + Phosphate [cytosol] + 1,2-didodecanoyl-sn-glycerol 3-phosphate [periplasm]
   Genes: WP_066797454.1 or WP_066798267.1

72. Phosphatidate transport via ABC system (n-C14:0, periplasm)
   ATP [cytosol] + H2O [cytosol] + 1,2-ditetradecanoyl-sn-glycerol 3-phosphate [cytosol] → ADP [cytosol] + H+ [cytosol] + Phosphate [cytosol] + 1,2-ditetradecanoyl-sn-glycerol 3-phosphate [periplasm]
   Genes: WP_066797454.1 or WP_066798267.1

73. Phosphatidate transport via ABC system (n-C14:1, periplasm)
   ATP [cytosol] + H2O [cytosol] + 1,2-ditetradec-7-enoyl-sn-glycerol 3-phosphate [cytosol] → ADP [cytosol] + H+ [cytosol] + Phosphate [cytosol] + 1,2-ditetradec-7-enoyl-sn-glycerol 3-phosphate [periplasm]
   Genes: WP_066797454.1 or WP_066798267.1

74. Phosphatidate transport via ABC system (n-C16:0, periplasm)
   ATP [cytosol] + H2O [cytosol] + 1,2-dihexadecanoyl-sn-glycerol 3-phosphate [cytosol] → ADP [cytosol] + H+ [cytosol] + Phosphate [cytosol] + 1,2-dihexadecanoyl-sn-glycerol 3-phosphate [periplasm]
   Genes: WP_066797454.1 or WP_066798267.1

75. Phosphatidate transport via ABC system (n-C16:1, periplasm)
   ATP [cytosol] + H2O [cytosol] + 1,2-dihexadec-9-enoyl-sn-glycerol 3-phosphate [cytosol] → ADP [cytosol] + H+ [cytosol] + Phosphate [cytosol] + 1,2-dihexadec-9-enoyl-sn-glycerol 3-phosphate [periplasm]
   Genes: WP_066797454.1 or WP_066798267.1

76. Phosphatidate transport via ABC system (n-C18:0, periplasm)
   ATP [cytosol] + H2O [cytosol] + 1,2-dioctadecanoyl-sn-glycerol 3-phosphate [cytosol] → ADP [cytosol] + H+ [cytosol] + Phosphate [cytosol] + 1,2-dioctadecanoyl-sn-glycerol 3-phosphate [periplasm]
   Genes: WP_066797454.1 or WP_066798267.1

77. Phosphatidate transport via ABC system (n-C18:1, periplasm)
   ATP [cytosol] + H2O [cytosol] + 1,2-dioctadec-11-enoyl-sn-glycerol 3-phosphate [cytosol] → ADP [cytosol] + H+ [cytosol] + Phosphate [cytosol] + 1,2-dioctadec-11-enoyl-sn-glycerol 3-phosphate [periplasm]
   Genes: WP_066797454.1 or WP_066798267.1

78. Phenylacetic acid transport via sodium symport MSF
   Sodium [periplasm] + Phenylacetic acid [periplasm] ⇌ Sodium [cytosol] + Phenylacetic acid [cytosol]
   Genes: WP_066797852.1

79. Phosphatidylethanolamine transport via ABC system (n-C12:0, periplasm)
   ATP [cytosol] + H2O [cytosol] + Phosphatidylethanolamine (didodecanoyl, n-C12:0) [cytosol] → ADP [cytosol] + H+ [cytosol] + Phosphate [cytosol] + Phosphatidylethanolamine (didodecanoyl, n-C12:0) [periplasm]
   Genes: WP_066797454.1 or WP_066798267.1

80. Phosphatidylethanolamine transport via ABC system (n-C14:0, periplasm)
   ATP [cytosol] + H2O [cytosol] + Phosphatidylethanolamine (ditetradecanoyl, n-C14:0) [cytosol] → ADP [cytosol] + H+ [cytosol] + Phosphate [cytosol] + Phosphatidylethanolamine (ditetradecanoyl, n-C14:0) [periplasm]
   Genes: WP_066797454.1 or WP_066798267.1

81. Phosphatidylethanolamine transport via ABC system (n-C14:1, periplasm)
   ATP [cytosol] + H2O [cytosol] + Phosphatidylethanolamine (ditetradec-7-enoyl, n-C14:1) [cytosol] → ADP [cytosol] + H+ [cytosol] + Phosphate [cytosol] + Phosphatidylethanolamine (ditetradec-7-enoyl, n-C14:1) [periplasm]
   Genes: WP_066797454.1 or WP_066798267.1

82. Phosphatidylethanolamine transport via ABC system (n-C16:0, periplasm)
   ATP [cytosol] + H2O [cytosol] + Phosphatidylethanolamine (dihexadecanoyl, n-C16:0) [cytosol] → ADP [cytosol] + H+ [cytosol] + Phosphate [cytosol] + Phosphatidylethanolamine (dihexadecanoyl, n-C16:0) [periplasm]
   Genes: WP_066797454.1 or WP_066798267.1

83. Phosphatidylethanolamine transport via ABC system (n-C16:1, periplasm)
   ATP [cytosol] + H2O [cytosol] + Phosphatidylethanolamine (dihexadec-9enoyl, n-C16:1) [cytosol] → ADP [cytosol] + H+ [cytosol] + Phosphate [cytosol] + Phosphatidylethanolamine (dihexadec-9enoyl, n-C16:1) [periplasm]
   Genes: WP_066797454.1 or WP_066798267.1

84. Phosphatidylethanolamine transport via ABC system (n-C18:0, periplasm)
   ATP [cytosol] + H2O [cytosol] + Phosphatidylethanolamine (dioctadecanoyl, n-C18:0) [cytosol] → ADP [cytosol] + H+ [cytosol] + Phosphate [cytosol] + Phosphatidylethanolamine (dioctadecanoyl, n-C18:0) [periplasm]
   Genes: WP_066797454.1 or WP_066798267.1

85. Phosphatidylethanolamine transport via ABC system (n-C18:1, periplasm)
   ATP [cytosol] + H2O [cytosol] + Phosphatidylethanolamine (dioctadec-11-enoyl, n-C18:1) [cytosol] → ADP [cytosol] + H+ [cytosol] + Phosphate [cytosol] + Phosphatidylethanolamine (dioctadec-11-enoyl, n-C18:1) [periplasm]
   Genes: WP_066797454.1 or WP_066798267.1

86. Phosphatidylglycerol transport via ABC system (n-C12:0, periplasm)
   ATP [cytosol] + H2O [cytosol] + Phosphatidylglycerol (didodecanoyl, n-C12:0) [cytosol] → ADP [cytosol] + H+ [cytosol] + Phosphate [cytosol] + Phosphatidylglycerol (didodecanoyl, n-C12:0) [periplasm]
   Genes: WP_066797454.1 or WP_066798267.1

87. Phosphatidylglycerol transport via ABC system (n-C14:0, periplasm)
   ATP [cytosol] + H2O [cytosol] + Phosphatidylglycerol (ditetradecanoyl, n-C14:0) [cytosol] → ADP [cytosol] + H+ [cytosol] + Phosphate [cytosol] + Phosphatidylglycerol (ditetradecanoyl, n-C14:0) [periplasm]
   Genes: WP_066797454.1 or WP_066798267.1

88. Phosphatidylglycerol transport via ABC system (n-C14:1, periplasm)
   ATP [cytosol] + H2O [cytosol] + Phosphatidylglycerol (ditetradec-7-enoyl, n-C14:1) [cytosol] → ADP [cytosol] + H+ [cytosol] + Phosphate [cytosol] + Phosphatidylglycerol (ditetradec-7-enoyl, n-C14:1) [periplasm]
   Genes: WP_066797454.1 or WP_066798267.1

89. Phosphatidylglycerol transport via ABC system (n-C16:0, periplasm)
   ATP [cytosol] + H2O [cytosol] + Phosphatidylglycerol (dihexadecanoyl, n-C16:0) [cytosol] → ADP [cytosol] + H+ [cytosol] + Phosphate [cytosol] + Phosphatidylglycerol (dihexadecanoyl, n-C16:0) [periplasm]
   Genes: WP_066797454.1 or WP_066798267.1

90. Phosphatidylglycerol transport via ABC system (n-C16:1, periplasm)
   ATP [cytosol] + H2O [cytosol] + Phosphatidylglycerol (dihexadec-9-enoyl, n-C16:1) [cytosol] → ADP [cytosol] + H+ [cytosol] + Phosphate [cytosol] + Phosphatidylglycerol (dihexadec-9-enoyl, n-C16:1) [periplasm]
   Genes: WP_066797454.1 or WP_066798267.1

91. Phosphatidylglycerol transport via ABC system (n-C18:0, periplasm)
   ATP [cytosol] + H2O [cytosol] + Phosphatidylglycerol (dioctadecanoyl, n-C18:0) [cytosol] → ADP [cytosol] + H+ [cytosol] + Phosphate [cytosol] + Phosphatidylglycerol (dioctadecanoyl, n-C18:0) [periplasm]
   Genes: WP_066797454.1 or WP_066798267.1

92. Phosphatidylglycerol transport via ABC system (n-C18:1, periplasm)
   ATP [cytosol] + H2O [cytosol] + Phosphatidylglycerol (dioctadec-11-enoyl, n-C18:1) [cytosol] → ADP [cytosol] + H+ [cytosol] + Phosphate [cytosol] + Phosphatidylglycerol (dioctadec-11-enoyl, n-C18:1) [periplasm]
   Genes: WP_066797454.1 or WP_066798267.1

93. Phosphatidylglycerophosphate transport via ABC system (n-C12:0, periplasm)
   ATP [cytosol] + H2O [cytosol] + Phosphatidylglycerophosphate (didodecanoyl, n-C12:0) [cytosol] → ADP [cytosol] + H+ [cytosol] + Phosphate [cytosol] + Phosphatidylglycerophosphate (didodecanoyl, n-C12:0) [periplasm]
   Genes: WP_066797454.1 or WP_066798267.1

94. Phosphatidylglycerophosphate transport via ABC system (n-C14:0, periplasm)
   ATP [cytosol] + H2O [cytosol] + Phosphatidylglycerophosphate (ditetradecanoyl, n-C14:0) [cytosol] → ADP [cytosol] + H+ [cytosol] + Phosphate [cytosol] + Phosphatidylglycerophosphate (ditetradecanoyl, n-C14:0) [periplasm]
   Genes: WP_066797454.1 or WP_066798267.1

95. Phosphatidylglycerophosphate transport via ABC system (n-C14:1, periplasm)
   ATP [cytosol] + H2O [cytosol] + Phosphatidylglycerophosphate (ditetradec-7-enoyl, n-C14:1) [cytosol] → ADP [cytosol] + H+ [cytosol] + Phosphate [cytosol] + Phosphatidylglycerophosphate (ditetradec-7-enoyl, n-C14:1) [periplasm]
   Genes: WP_066797454.1 or WP_066798267.1

96. Phosphatidylglycerophosphate transport via ABC system (n-C16:0, periplasm)
   ATP [cytosol] + H2O [cytosol] + Phosphatidylglycerophosphate (dihexadecanoyl, n-C16:0) [cytosol] → ADP [cytosol] + H+ [cytosol] + Phosphate [cytosol] + Phosphatidylglycerophosphate (dihexadecanoyl, n-C16:0) [periplasm]
   Genes: WP_066797454.1 or WP_066798267.1

97. Phosphatidylglycerophosphate transport via ABC system (n-C16:1, periplasm)
   ATP [cytosol] + H2O [cytosol] + Phosphatidylglycerophosphate (dihexadec-9-enoyl, n-C16:1) [cytosol] → ADP [cytosol] + H+ [cytosol] + Phosphate [cytosol] + Phosphatidylglycerophosphate (dihexadec-9-enoyl, n-C16:1) [periplasm]
   Genes: WP_066797454.1 or WP_066798267.1

98. Phosphatidylglycerophosphate transport via ABC system (n-C18:0, periplasm)
   ATP [cytosol] + H2O [cytosol] + Phosphatidylglycerophosphate (dioctadecanoyl, n-C18:0) [cytosol] → ADP [cytosol] + H+ [cytosol] + Phosphate [cytosol] + Phosphatidylglycerophosphate (dioctadecanoyl, n-C18:0) [periplasm]
   Genes: WP_066797454.1 or WP_066798267.1

99. Phosphatidylglycerophosphate transport via ABC system (n-C18:1, periplasm)
   ATP [cytosol] + H2O [cytosol] + Phosphatidylglycerophosphate (dioctadec-11-enoyl, n-C18:1) [cytosol] → ADP [cytosol] + H+ [cytosol] + Phosphate [cytosol] + Phosphatidylglycerophosphate (dioctadec-11-enoyl, n-C18:1) [periplasm]
   Genes: WP_066797454.1 or WP_066798267.1

100. Inorganic diphosphatase (one proton translocation) (periplasm), EC 3.6.1.1
   H2O [cytosol] + Diphosphate [cytosol] → 2 Phosphate [cytosol] + H+ [periplasm]
   Genes: WP_066798471.1

101. H+/Propionate symporter (periplasm)
   H+ [periplasm] + Propionate (n-C3:0) [periplasm] → H+ [cytosol] + Propionate (n-C3:0) [cytosol]

102. L-Prolinylglycine (Pro-Gly) transport via ABC system (periplasm)
   ATP [cytosol] + H2O [cytosol] + L-Prolinylglycine [periplasm] → ADP [cytosol] + H+ [cytosol] + Phosphate [cytosol] + L-Prolinylglycine [cytosol]

103. L-proline reversible transport via proton symport (periplasm)
   H+ [periplasm] + L-Proline [periplasm] ⇌ H+ [cytosol] + L-Proline [cytosol]
   Genes: WP_066794489.1 or WP_066801273.1

104. Shikimate transport in via proton symport (periplasm)
   H+ [periplasm] + Shikimate [periplasm] → H+ [cytosol] + Shikimate [cytosol]
   Genes: WP_066794489.1 or WP_066795322.1 or WP_066801273.1

105. UHBZ1t LPAREN pp RPAREN
   H+ [periplasm] + 4-Hydroxybenzoate [periplasm] ⇌ 4-Hydroxybenzoate [cytosol] + H+ [cytosol]
   Genes: WP_066799548.1

106. Vanillateproton symport transport
   H+ [periplasm] + Vanillate [periplasm] ⇌ H+ [cytosol] + Vanillate [cytosol]
   Genes: WP_066799620.1

107. Vanillinproton symport transport
   H+ [periplasm] + Vanillin [periplasm] ⇌ H+ [cytosol] + Vanillin [cytosol]
   Genes: WP_066799620.1

108. D-carnitine outward transport (H+ antiport)
   D-Carnitine [periplasm] + H+ [periplasm] ⇌ D-Carnitine [cytosol] + H+ [cytosol]
   Genes: WP_066794489.1 or WP_066801273.1

109. L-carnitine/D-carnitine antiporter (periplasm)
   D-Carnitine [cytosol] + L-Carnitine [periplasm] → L-Carnitine [cytosol] + D-Carnitine [periplasm]

110. D-arabinose transport via proton symport (periplasm)
   H+ [periplasm] + D Arabinose [periplasm] → H+ [cytosol] + D Arabinose [cytosol]
   Genes: WP_066794652.1

111. D-arabinose transport via proton antiport (periplasm)
   H+ [periplasm] + D Arabinose [cytosol] → H+ [cytosol] + D Arabinose [periplasm]
   Genes: WP_066796836.1

112. Indole transport via proton symport, irreversible (periplasm)
   H+ [cytosol] + Indole [cytosol] → H+ [periplasm] + Indole [periplasm]
   Genes: WP_066797823.1 or WP_066799475.1 or (WP_066799475.1 and WP_066799477.1) or (WP_066794964.1 and WP_066799475.1 and WP_066799477.1)

113. Indole transport via proton symport, reversible (periplasm)
   H+ [periplasm] + Indole [periplasm] ⇌ H+ [cytosol] + Indole [cytosol]

114. Succinate transport via proton symport (2 H) (periplasm)
   2 H+ [periplasm] + Succinate [periplasm] → 2 H+ [cytosol] + Succinate [cytosol]
   Genes: WP_066794613.1

115. Succinate transport out via proton antiport (periplasm)
   Succinate [cytosol] + H+ [periplasm] → H+ [cytosol] + Succinate [periplasm]

Genes: WP_066799548.1, WP_066799506.1, WP_066800834.1, WP_066800852.1, WP_083942913.1, WP_066797774.1, WP_066794613.1, WP_066797852.1, WP_066797662.1, WP_066794489.1, WP_066801125.1, WP_066797361.1, WP_066800864.1, WP_066795569.1, WP_066796627.1, WP_066801273.1, WP_083942893.1, WP_066794652.1, WP_066796836.1, WP_066794036.1, WP_066799064.1, WP_066795299.1, WP_066798612.1, WP_083943118.1, WP_066796833.1, WP_066798430.1, WP_066801555.1, WP_066797823.1, WP_066799475.1, WP_066799477.1, WP_066794964.1, WP_066801566.1, WP_066799629.1, WP_066797454.1, WP_066798267.1, WP_066798471.1, WP_066795322.1, WP_066799620.1

Subsystem: Transport, Inner Membrane